Organism: Struthidea cinerea. Proteins placed by automatic annotation (unreviewed entries).

Member: [heparan sulfate]-glucosamine N-sulfotransferase (EC 2.8.2.8). Genes: Ndst1 (STRCIN_R13632, A0A7K8FJN5)
  alpha-D-glucosaminyl-[heparan sulfate](n) + 3'-phosphoadenylyl sulfate = N-sulfo-alpha-D-glucosaminyl-[heparan sulfate](n) + adenosine 3',5'-bisphosphate + 2 H(+) [RHEA:21980]
Other members. Genes: Ndst3 (STRCIN_R10034, A0A7K8F154), Ndst4 (STRCIN_R02502, A0A7K8FTI7), Ndst2 (STRCIN_R12327, A0A7K8FTT6)

Pathway: heparin biosynthesis (glycan metabolism) in Struthidea cinerea.
